A KEGG organism pathway
Organism: Trachemys scripta elegans (red-eared slider) (Eukaryotes > Animals > Reptiles > Testudines)
Derived from the reference map by orthology, which does not show that the pathway is active here.

Reaction sequence 1
1. Acetyl-CoA <=> Acetoacetyl-CoA. 2 Acetyl-CoA <=> CoA + Acetoacetyl-CoA (R00238, EC 2.3.1.9). Catalysed by acetyl-CoA C-acetyltransferase: ACAT1 (117871151), ACAT2 (117874793).
2. Acetoacetyl-CoA + Acetyl-CoA => (S)-3-Hydroxy-3-methylglutaryl-CoA. (S)-3-Hydroxy-3-methylglutaryl-CoA + CoA <=> Acetyl-CoA + H2O + Acetoacetyl-CoA (R01978, EC 2.3.3.10). Catalysed by hydroxymethylglutaryl-CoA synthase: HMGCS1 (117878801), HMGCS2 (117881368).
3. (S)-3-Hydroxy-3-methylglutaryl-CoA => (R)-Mevalonate. (R)-Mevalonate + CoA + 2 NADP+ <=> (S)-3-Hydroxy-3-methylglutaryl-CoA + 2 NADPH + 2 H+ (R02082, EC 1.1.1.34). Catalysed by hydroxymethylglutaryl-CoA reductase (NADPH): HMGCR (117878840).
4. (R)-Mevalonate => (R)-5-Phosphomevalonate. ATP + (R)-Mevalonate <=> ADP + (R)-5-Phosphomevalonate (R02245, EC 2.7.1.36). Catalysed by mevalonate kinase: MVK (117887900).
5. (R)-5-Phosphomevalonate => (R)-5-Diphosphomevalonate. ATP + (R)-5-Phosphomevalonate <=> ADP + (R)-5-Diphosphomevalonate (R03245, EC 2.7.4.2). Catalysed by phosphomevalonate kinase: PMVK (117889083).
6. (R)-5-Diphosphomevalonate => Isopentenyl diphosphate. ATP + (R)-5-Diphosphomevalonate <=> ADP + Orthophosphate + Isopentenyl diphosphate + CO2 (R01121, EC 4.1.1.33). Catalysed by diphosphomevalonate decarboxylase: MVD (117886718).
7. Isopentenyl diphosphate <=> Dimethylallyl diphosphate (R01123, EC 5.3.3.2). Catalysed by isopentenyl-diphosphate Delta-isomerase: IDI1 (117872053).

Reaction sequence 2
1. Dimethylallyl diphosphate + Isopentenyl diphosphate => Geranyl diphosphate. Dimethylallyl diphosphate + Isopentenyl diphosphate <=> Diphosphate + Geranyl diphosphate (R01658, EC 2.5.1.1). Catalysed by geranylgeranyl diphosphate synthase, type III: GGPS1 (117874694).
2. Geranyl diphosphate + Isopentenyl diphosphate => trans,trans-Farnesyl diphosphate. Geranyl diphosphate + Isopentenyl diphosphate <=> Diphosphate + trans,trans-Farnesyl diphosphate (R02003, EC 2.5.1.10). Catalysed by geranylgeranyl diphosphate synthase, type III: GGPS1.
3. trans,trans-Farnesyl diphosphate + Isopentenyl diphosphate => Geranylgeranyl diphosphate. trans,trans-Farnesyl diphosphate + Isopentenyl diphosphate <=> Diphosphate + Geranylgeranyl diphosphate (R02061, EC 2.5.1.29). Catalysed by geranylgeranyl diphosphate synthase, type III: GGPS1.

Further reactions
- Isopentenyl phosphate => Isopentenyl diphosphate. ATP + Isopentenyl phosphate <=> ADP + Isopentenyl diphosphate (R10093, EC 2.7.4.26). Catalysed by isopentenyl phosphate kinase: 117877258.
- trans,trans-Farnesyl diphosphate => ditrans,polycis-Polyprenyl diphosphate. trans,trans-Farnesyl diphosphate + n Isopentenyl diphosphate <=> ditrans,polycis-Polyprenyl diphosphate + n Diphosphate (R05556, EC 2.5.1.87). Catalysed by ditrans,polycis-polyprenyl diphosphate synthase: DHDDS (117868277); dehydrodolichyl diphosphate syntase complex subunit NUS1: NUS1 (117874995).
- trans,trans-Farnesyl diphosphate => all-trans-Decaprenyl diphosphate. trans,trans-Farnesyl diphosphate + 7 Isopentenyl diphosphate <=> all-trans-Decaprenyl diphosphate + 7 Diphosphate (R09249, EC 2.5.1.91). Catalysed by decaprenyl-diphosphate synthase subunit 1: PDSS1 (117872112); decaprenyl-diphosphate synthase subunit 2: PDSS2 (117875058).
- trans,trans-Farnesyl diphosphate => S-Farnesyl protein. trans,trans-Farnesyl diphosphate + Protein-cysteine <=> S-Farnesyl protein + Diphosphate (R09844, EC 2.5.1.58). Catalysed by protein farnesyltransferase subunit beta: 117873112; protein farnesyltransferase/geranylgeranyltransferase type-1 subunit alpha: FNTA (117879098).
- S-Farnesyl protein => Protein C-terminal S-farnesyl-L-cysteine. S-Farnesyl protein + H2O <=> Protein C-terminal S-farnesyl-L-cysteine + Peptide (R09845, EC 3.4.24.84, 3.4.22.-). Catalysed by intramembrane prenyl-peptidase: 117877815, RCE1 (117880816).
- Protein C-terminal S-farnesyl-L-cysteine => Protein C-terminal S-farnesyl-L-cysteine methyl ester. S-Adenosyl-L-methionine + Protein C-terminal S-farnesyl-L-cysteine <=> S-Adenosyl-L-homocysteine + Protein C-terminal S-farnesyl-L-cysteine methyl ester (R04496, EC 2.1.1.100). Catalysed by protein-S-isoprenylcysteine O-methyltransferase: ICMT (117867781).
- Farnesylcysteine => 2-trans,6-trans-Farnesal. Farnesylcysteine + Oxygen + H2O <=> 2-trans,6-trans-Farnesal + L-Cysteine + Hydrogen peroxide (R09562, EC 1.8.3.5, 1.8.3.6). Catalysed by prenylcysteine oxidase / farnesylcysteine lyase: PCYOX1 (117872906), PCYOX1L (117881890).

Name of this pathway: Terpenoid backbone biosynthesis - Trachemys scripta elegans (red-eared slider)
KEGG pathway tst00900
Class: Metabolism > Metabolism of terpenoids and polyketides

Modules complete in this genome
- C5 isoprenoid biosynthesis, mevalonate pathway (M00095)
